AGORA2 Parabacteroides gordonii DSM 23371: Purine synthesis
Organism: Parabacteroides gordonii DSM 23371
11 reactions and 12 genes.
Reactions are grouped by the subsystem they have in other AGORA2 strains.

1. adenylsuccinate lyase (ADSL1r), EC 4.3.2.2
   N6-(1,2-Dicarboxyethyl)-AMP ⇌ AMP + Fumarate  (cytoplasm)
   Genes: g.207225.CDS.434 or g.207225.CDS.434

2. adenylosuccinate lyase (ADSL2r), EC 4.3.2.2
   (S)-2-[5-Amino-1-(5-phospho-D-ribosyl)imidazole-4-carboxamido]succinate ⇌ 5-Amino-1-(5-Phospho-D-ribosyl)imidazole-4-carboxamide + Fumarate  (cytoplasm)
   Genes: g.207225.CDS.434 or g.207225.CDS.434

3. Phosphoribosylaminoimidazolecarboxamide Formyltransferase (AICART), EC 2.1.2.3
   10-Formyltetrahydrofolate + 5-Amino-1-(5-Phospho-D-ribosyl)imidazole-4-carboxamide ⇌ 5-Formamido-1-(5-phospho-D-ribosyl)imidazole-4-carboxamide + 5,6,7,8-Tetrahydrofolate  (cytoplasm)
   Genes: (g.207225.CDS.1919 or g.207225.CDS.1497) and (g.207225.CDS.1497 or g.207225.CDS.1919)

4. IMP Cyclohydrolase (IMPC), EC 2.1.2.3, 3.5.4.10
   H2O + IMP ⇌ 5-Formamido-1-(5-phospho-D-ribosyl)imidazole-4-carboxamide  (cytoplasm)
   Genes: (g.207225.CDS.1497 or g.207225.CDS.1919) and (g.207225.CDS.1497 or g.207225.CDS.1919)

5. Glutamine Phosphoribosyldiphosphate Amidotransferase (GLUPRT), EC 2.4.2.14
   L-glutamine + H2O + 5-Phospho-alpha-D-ribose 1-diphosphate → L-glutamate + Diphosphate + 5-Phospho-beta-D-ribosylamine  (cytoplasm)
   Genes: g.207225.CDS.4711 or g.207225.CDS.3255 or g.207225.CDS.2480

6. phosphoribosylglycinamide synthetase (PRAGS), EC 6.3.4.13
   ATP + Glycine + 5-Phospho-beta-D-ribosylamine → ADP + N1-(5-Phospho-D-ribosyl)glycinamide + H+ + phosphate  (cytoplasm)
   Genes: g.207225.CDS.1174

7. phosphoribosylglycinamide formyltransferase, irreversible (GARFTi), EC 2.1.2.2
   10-Formyltetrahydrofolate + N1-(5-Phospho-D-ribosyl)glycinamide → N2-Formyl-N1-(5-phospho-D-ribosyl)glycinamide + H+ + 5,6,7,8-Tetrahydrofolate  (cytoplasm)
   Genes: g.207225.CDS.2429 or g.207225.CDS.2429

8. Phosphoribosylformylglycinamidine Synthase (PRFGS), EC 6.3.5.3
   ATP + N2-Formyl-N1-(5-phospho-D-ribosyl)glycinamide + L-glutamine + H2O → ADP + 2-(Formamido)-N1-(5-phospho-D-ribosyl)acetamidine + L-glutamate + H+ + phosphate  (cytoplasm)
   Genes: g.207225.CDS.3635 and unknown gene and g.207225.CDS.3635

9. phosphoribosylaminoimidazole synthase (PRAIS), EC 6.3.3.1
   ATP + 2-(Formamido)-N1-(5-phospho-D-ribosyl)acetamidine → ADP + 5-amino-1-(5-phospho-D-ribosyl)imidazole + 2 H+ + phosphate  (cytoplasm)
   Genes: g.207225.CDS.2371 or g.207225.CDS.2371

10. Phosphoribosylaminoimidazole carboxylase (AIRC4), EC 4.1.1.21
   5-amino-1-(5-phospho-D-ribosyl)imidazole + ATP + Bicarbonate → 5-amino-1-(5-phospho-D-ribosyl)imidazole-4-carboxylate + ADP + H+ + phosphate  (cytoplasm)
   Genes: g.207225.CDS.1545 and unknown gene

11. phosphoribosylaminoimidazolesuccinocarboxamide synthase (PRASCSi), EC 6.3.2.6
   5-amino-1-(5-phospho-D-ribosyl)imidazole-4-carboxylate + L-aspartate + ATP → (S)-2-[5-Amino-1-(5-phospho-D-ribosyl)imidazole-4-carboxamido]succinate + ADP + H+ + phosphate  (cytoplasm)
   Genes: g.207225.CDS.3497 or g.207225.CDS.2371